Organism: Musa acuminata
Source: MapMan bin assignment (PLAZA 5.0)

Genes assigned to this bin (6):
Ma00_g02740, Ma07_g03890, Ma03_g00630, Ma08_g34130, Ma01_g19510, Ma01_g17660

MapMan bin: Protein biosynthesis > ribosome biogenesis > large ribosomal subunit (LSU) > LSU proteome > component RPL19
Identifier: 17.1.2.1.20
Parent bin: Protein biosynthesis > ribosome biogenesis > large ribosomal subunit (LSU) > LSU proteome
